One subsystem of AGORA2 Bacteroides uniformis ERR1203944, a genome-scale metabolic model of Bacteroides uniformis ERR1203944, version 2.01: 102 reactions and 16 genes.

- proton + Nicotinamide adenine dinucleotide - reduced + trans-Dec-2-enoyl-[acyl-carrier protein] => Decanoyl-ACP (n-C10:0ACP) + Nicotinamide adenine dinucleotide in the cytosol. enoyl-[acyl-carrier-protein] reductase (NADH) (n-C10:0) (EC 1.3.1.9), encoded by ERR1203944.contigs.RAST.CDS.2795.
- Decanoyl-ACP (n-C10:0ACP) + proton + Malonyl-[acyl-carrier protein] => 3-Oxododecanoyl-[acyl-carrier protein] + acyl carrier protein + Carbon dioxide in the cytosol. 3-oxoacyl-[acyl-carrier-protein] synthase (n-C12:0) (EC 2.3.1.41), encoded by ERR1203944.contigs.RAST.CDS.2176 and (ERR1203944.contigs.RAST.CDS.1633 or ERR1203944.contigs.RAST.CDS.3080 or ERR1203944.contigs.RAST.CDS.3245).
- 3-Oxododecanoyl-[acyl-carrier protein] + proton + Nicotinamide adenine dinucleotide phosphate - reduced <=> (R)-3-Hydroxydodecanoyl-[acyl-carrier protein] + Nicotinamide adenine dinucleotide phosphate in the cytosol. 3-oxoacyl-[acyl-carrier-protein] reductase (n-C12:0) (EC 1.1.1.100), encoded by ERR1203944.contigs.RAST.CDS.844 or ERR1203944.contigs.RAST.CDS.957 or ERR1203944.contigs.RAST.CDS.3083 or ERR1203944.contigs.RAST.CDS.3084.
- acyl carrier protein + Carbon dioxide + Water + Myristoyl-ACP (n-C14:0ACP) + 2 Nicotinamide adenine dinucleotide phosphate => Dodecanoyl-ACP (n-C12:0ACP) + 3 proton + Malonyl-[acyl-carrier protein] + 2 Nicotinamide adenine dinucleotide phosphate - reduced in the cytosol. Fatty-acyl-ACP synthase (n-C14:0ACP), reversed, no gene assigned.
- Dodecanoyl-ACP (n-C12:0ACP) + proton + Malonyl-[acyl-carrier protein] => 3-Oxotetradecanoyl-[acyl-carrier protein] + acyl carrier protein + Carbon dioxide in the cytosol. 3-oxoacyl-[acyl-carrier-protein] synthase (n-C14:0) (EC 2.3.1.41), encoded by (ERR1203944.contigs.RAST.CDS.3245 or ERR1203944.contigs.RAST.CDS.3080 or ERR1203944.contigs.RAST.CDS.1633) and ERR1203944.contigs.RAST.CDS.2176.
- 3-Oxotetradecanoyl-[acyl-carrier protein] + proton + Nicotinamide adenine dinucleotide phosphate - reduced <=> (R)-3-Hydroxytetradecanoyl-[acyl-carrier protein] + Nicotinamide adenine dinucleotide phosphate in the cytosol. 3-oxoacyl-[acyl-carrier-protein] reductase (n-C14:0) (EC 1.1.1.100), encoded by ERR1203944.contigs.RAST.CDS.3083 or ERR1203944.contigs.RAST.CDS.957 or ERR1203944.contigs.RAST.CDS.844 or ERR1203944.contigs.RAST.CDS.3084.
- proton + Malonyl-[acyl-carrier protein] + Octanoyl-ACP (n-C8:0ACP) => 3-Oxodecanoyl-[acyl-carrier protein] + acyl carrier protein + Carbon dioxide in the cytosol. 3-oxoacyl-[acyl-carrier-protein] synthase (n-C10:0) (EC 2.3.1.41), encoded by (ERR1203944.contigs.RAST.CDS.3080 or ERR1203944.contigs.RAST.CDS.3245 or ERR1203944.contigs.RAST.CDS.1633) and ERR1203944.contigs.RAST.CDS.2176.
- 3-Oxodecanoyl-[acyl-carrier protein] + proton + Nicotinamide adenine dinucleotide phosphate - reduced <=> (R)-3-Hydroxydecanoyl-[acyl-carrier protein] + Nicotinamide adenine dinucleotide phosphate in the cytosol. 3-oxoacyl-[acyl-carrier-protein] reductase (n-C10:0) (EC 1.1.1.100), encoded by ERR1203944.contigs.RAST.CDS.844 or ERR1203944.contigs.RAST.CDS.3083 or ERR1203944.contigs.RAST.CDS.957 or ERR1203944.contigs.RAST.CDS.3084.
- 10-methyl-undecanoyl-ACP + proton + Malonyl-[acyl-carrier protein] => 12-methyl-3-oxo-tridecanoyl-ACP + acyl carrier protein + Carbon dioxide in the cytosol. 10-methyl-undecanoyl-ACPmalonyl-[acyl-carrier-protein] C-acyltransferase (decarboxylating) (EC 2.3.1.41), encoded by ERR1203944.contigs.RAST.CDS.2176 and (ERR1203944.contigs.RAST.CDS.1633 or ERR1203944.contigs.RAST.CDS.3080 or ERR1203944.contigs.RAST.CDS.3245).
- 12-methyl-3-oxo-tridecanoyl-ACP + proton + Nicotinamide adenine dinucleotide phosphate - reduced <=> 12-methyl-3-hydroxy-tridecanoyl-ACP + Nicotinamide adenine dinucleotide phosphate in the cytosol. 12-methyl-3-oxo-tridecanoyl-ACPNADP+ oxidoreductase (EC 1.1.1.100), encoded by ERR1203944.contigs.RAST.CDS.957 or ERR1203944.contigs.RAST.CDS.3083 or ERR1203944.contigs.RAST.CDS.844 or ERR1203944.contigs.RAST.CDS.3084.
- 10-methyl-dodecanoyl-ACP + proton + Malonyl-[acyl-carrier protein] => 12-methyl-3-oxo-tetra-decanoyl-ACP + acyl carrier protein + Carbon dioxide in the cytosol. 10-methyl-dodecanoyl-ACPmalonyl-[acyl-carrier-protein] C-acyltransferase (decarboxylating) (EC 2.3.1.41), encoded by ERR1203944.contigs.RAST.CDS.2176 and (ERR1203944.contigs.RAST.CDS.1633 or ERR1203944.contigs.RAST.CDS.3245 or ERR1203944.contigs.RAST.CDS.3080).
- 12-methyl-3-oxo-tetra-decanoyl-ACP + proton + Nicotinamide adenine dinucleotide phosphate - reduced <=> 12-methyl-3-hydroxy-tetra-decanoyl-ACP + Nicotinamide adenine dinucleotide phosphate in the cytosol. 12-methyl-3-oxo-tetra-decanoyl-ACPNADP+ oxidoreductase (EC 1.1.1.100), encoded by ERR1203944.contigs.RAST.CDS.3084 or ERR1203944.contigs.RAST.CDS.844 or ERR1203944.contigs.RAST.CDS.3083 or ERR1203944.contigs.RAST.CDS.957.
- 12-methyl-3-hydroxy-tetra-decanoyl-ACP => 12-methyl-trans-tetra-dec-2-enoyl-ACP + Water in the cytosol. 12-methyl-3-hydroxy-tetra-decanoyl-ACP hydro-lyase (EC 4.2.1.59), no gene assigned.
- 12-methyl-trans-tetra-dec-2-enoyl-ACP + proton + Nicotinamide adenine dinucleotide - reduced => 12-methyl-tetra-decanoyl-ACP + Nicotinamide adenine dinucleotide in the cytosol. 12-methyl-trans-tetra-dec-2-enoyl-ACPNAD+ oxidoreductase (A-specific) (EC 1.3.1.9), encoded by ERR1203944.contigs.RAST.CDS.2795.
- 12-methyl-tetra-decanoyl-ACP + proton + Malonyl-[acyl-carrier protein] => 14-methyl-3-oxo-hexa-decanoyl-ACP + acyl carrier protein + Carbon dioxide in the cytosol. 12-methyl-tetra-decanoyl-ACPmalonyl-[acyl-carrier-protein] C-acyltransferase (decarboxylating) (EC 2.3.1.41), encoded by ERR1203944.contigs.RAST.CDS.2176 and (ERR1203944.contigs.RAST.CDS.3080 or ERR1203944.contigs.RAST.CDS.3245 or ERR1203944.contigs.RAST.CDS.1633).
- 14-methyl-3-oxo-hexa-decanoyl-ACP + proton + Nicotinamide adenine dinucleotide phosphate - reduced <=> 14-methyl-3-hydroxy-hexa-decanoyl-ACP + Nicotinamide adenine dinucleotide phosphate in the cytosol. 14-methyl-3-oxo-hexa-decanoyl-ACPNADP+ oxidoreductase (EC 1.1.1.100), encoded by ERR1203944.contigs.RAST.CDS.3083 or ERR1203944.contigs.RAST.CDS.957 or ERR1203944.contigs.RAST.CDS.844 or ERR1203944.contigs.RAST.CDS.3084.
- 14-methyl-3-hydroxy-hexa-decanoyl-ACP => 14-methyl-trans-hexa-dec-2-enoyl-ACP + Water in the cytosol. 14-methyl-3-hydroxy-hexa-decanoyl-ACP hydro-lyase (EC 4.2.1.59), no gene assigned.
- 14-methyl-trans-hexa-dec-2-enoyl-ACP + proton + Nicotinamide adenine dinucleotide - reduced => 14-methyl-hexa-decanoyl-ACP + Nicotinamide adenine dinucleotide in the cytosol. 14-methyl-trans-hexa-dec-2-enoyl-ACPNAD+ oxidoreductase (A-specific) (EC 1.3.1.9), encoded by ERR1203944.contigs.RAST.CDS.2795.
- 11-methyl-dodecanoyl-ACP + proton + Malonyl-[acyl-carrier protein] => 13-methyl-3-oxo-tetra-decanoyl-ACP + acyl carrier protein + Carbon dioxide in the cytosol. 11-methyl-dodecanoyl-ACPmalonyl-[acyl-carrier-protein] C-acyltransferase (decarboxylating) (EC 2.3.1.41), encoded by (ERR1203944.contigs.RAST.CDS.3080 or ERR1203944.contigs.RAST.CDS.3245 or ERR1203944.contigs.RAST.CDS.1633) and ERR1203944.contigs.RAST.CDS.2176.
- 13-methyl-3-oxo-tetra-decanoyl-ACP + proton + Nicotinamide adenine dinucleotide phosphate - reduced <=> 13-methyl-3-hydroxy-tetra-decanoyl-ACP + Nicotinamide adenine dinucleotide phosphate in the cytosol. 13-methyl-3-oxo-tetra-decanoyl-ACPNADP+ oxidoreductase (EC 1.1.1.100), encoded by ERR1203944.contigs.RAST.CDS.3084 or ERR1203944.contigs.RAST.CDS.844 or ERR1203944.contigs.RAST.CDS.3083 or ERR1203944.contigs.RAST.CDS.957.
- 13-methyl-3-hydroxy-tetra-decanoyl-ACP => 13-methyl-trans-tetra-dec-2-enoyl-ACP + Water in the cytosol. 13-methyl-3-hydroxy-tetra-decanoyl-ACP hydro-lyase (EC 4.2.1.59), no gene assigned.
- 13-methyl-trans-tetra-dec-2-enoyl-ACP + proton + Nicotinamide adenine dinucleotide - reduced => 13-methyl-tetra-decanoyl-ACP + Nicotinamide adenine dinucleotide in the cytosol. 13-methyl-trans-tetra-dec-2-enoyl-ACPNAD+ oxidoreductase (A-specific) (EC 1.3.1.9), encoded by ERR1203944.contigs.RAST.CDS.2795.
- 13-methyl-tetra-decanoyl-ACP + proton + Malonyl-[acyl-carrier protein] => 15-methyl-3-oxo-hexa-decanoyl-ACP + acyl carrier protein + Carbon dioxide in the cytosol. 13-methyl-tetra-decanoyl-ACPmalonyl-[acyl-carrier-protein] C-acyltransferase (decarboxylating) (EC 2.3.1.41), encoded by ERR1203944.contigs.RAST.CDS.2176 and (ERR1203944.contigs.RAST.CDS.1633 or ERR1203944.contigs.RAST.CDS.3245 or ERR1203944.contigs.RAST.CDS.3080).
- 15-methyl-3-oxo-hexa-decanoyl-ACP + proton + Nicotinamide adenine dinucleotide phosphate - reduced <=> 15-methyl-3-hydroxy-hexa-decanoyl-ACP + Nicotinamide adenine dinucleotide phosphate in the cytosol. 15-methyl-3-oxo-hexa-decanoyl-ACPNADP+ oxidoreductase (EC 1.1.1.100), encoded by ERR1203944.contigs.RAST.CDS.3083 or ERR1203944.contigs.RAST.CDS.957 or ERR1203944.contigs.RAST.CDS.844 or ERR1203944.contigs.RAST.CDS.3084.
- 15-methyl-3-hydroxy-hexa-decanoyl-ACP => 15-methyl-trans-hexa-dec-2-enoyl-ACP + Water in the cytosol. 15-methyl-3-hydroxy-hexa-decanoyl-ACP hydro-lyase (EC 4.2.1.59), no gene assigned.
- 15-methyl-trans-hexa-dec-2-enoyl-ACP + proton + Nicotinamide adenine dinucleotide - reduced => 15-methyl-hexa-decanoyl-ACP + Nicotinamide adenine dinucleotide in the cytosol. 15-methyl-trans-hexa-dec-2-enoyl-ACPNAD+ oxidoreductase (A-specific) (EC 1.3.1.9), encoded by ERR1203944.contigs.RAST.CDS.2795.
- 12-methyl-tridecanoyl-ACP + proton + Malonyl-[acyl-carrier protein] => 14-methyl-3-oxo-pentadecanoyl-ACP + acyl carrier protein + Carbon dioxide in the cytosol. 12-methyl-tridecanoyl-ACPmalonyl-[acyl-carrier-protein] C-acyltransferase (decarboxylating) (EC 2.3.1.41), encoded by (ERR1203944.contigs.RAST.CDS.1633 or ERR1203944.contigs.RAST.CDS.3080 or ERR1203944.contigs.RAST.CDS.3245) and ERR1203944.contigs.RAST.CDS.2176.
- 14-methyl-3-oxo-pentadecanoyl-ACP + proton + Nicotinamide adenine dinucleotide phosphate - reduced <=> 14-methyl-3-hydroxy-pentadecanoyl-ACP + Nicotinamide adenine dinucleotide phosphate in the cytosol. 14-methyl-3-oxo-pentadecanoyl-ACPNADP+ oxidoreductase (EC 1.1.1.100), encoded by ERR1203944.contigs.RAST.CDS.3083 or ERR1203944.contigs.RAST.CDS.957 or ERR1203944.contigs.RAST.CDS.844 or ERR1203944.contigs.RAST.CDS.3084.
- proton + Malonyl-[acyl-carrier protein] + Myristoyl-ACP (n-C14:0ACP) => 3-Oxohexadecanoyl-[acyl-carrier protein] + acyl carrier protein + Carbon dioxide in the cytosol. 3-oxoacyl-[acyl-carrier-protein] synthase (n-C16:0) (EC 2.3.1.41), encoded by ERR1203944.contigs.RAST.CDS.2176 and (ERR1203944.contigs.RAST.CDS.3245 or ERR1203944.contigs.RAST.CDS.3080 or ERR1203944.contigs.RAST.CDS.1633).
- 3-Oxohexadecanoyl-[acyl-carrier protein] + proton + Nicotinamide adenine dinucleotide phosphate - reduced <=> R-3-hydroxypalmitoyl-[acyl-carrier protein] + Nicotinamide adenine dinucleotide phosphate in the cytosol. 3-oxoacyl-[acyl-carrier-protein] reductase (n-C16:0) (EC 1.1.1.100), encoded by ERR1203944.contigs.RAST.CDS.844 or ERR1203944.contigs.RAST.CDS.957 or ERR1203944.contigs.RAST.CDS.3083 or ERR1203944.contigs.RAST.CDS.3084.
- proton + Malonyl-[acyl-carrier protein] + Palmitoyl-ACP (n-C16:0ACP) => 3-Oxooctadecanoyl-[acyl-carrier protein] + acyl carrier protein + Carbon dioxide in the cytosol. 3-oxoacyl-[acyl-carrier-protein] synthase (n-C18:0) (EC 2.3.1.41), encoded by (ERR1203944.contigs.RAST.CDS.1633 or ERR1203944.contigs.RAST.CDS.3080 or ERR1203944.contigs.RAST.CDS.3245) and ERR1203944.contigs.RAST.CDS.2176.
- 3-Oxooctadecanoyl-[acyl-carrier protein] + proton + Nicotinamide adenine dinucleotide phosphate - reduced <=> (R)-3-Hydroxyoctadecanoyl-[acyl-carrier protein] + Nicotinamide adenine dinucleotide phosphate in the cytosol. 3-oxoacyl-[acyl-carrier-protein] reductase (n-C18:0) (EC 1.1.1.100), encoded by ERR1203944.contigs.RAST.CDS.3083 or ERR1203944.contigs.RAST.CDS.957 or ERR1203944.contigs.RAST.CDS.844 or ERR1203944.contigs.RAST.CDS.3084.
- 2-methylpropionyl-ACP,isobutyryl-ACP + proton + Malonyl-[acyl-carrier protein] => 4-methyl-3-oxo-pentanoyl-ACP + acyl carrier protein + Carbon dioxide in the cytosol. 2-methylpropionyl-ACPmalonyl-[acyl-carrier-protein] C-acyltransferase (decarboxylating) (EC 2.3.1.41), encoded by ERR1203944.contigs.RAST.CDS.2176 and (ERR1203944.contigs.RAST.CDS.3245 or ERR1203944.contigs.RAST.CDS.3080 or ERR1203944.contigs.RAST.CDS.1633).
- 4-methyl-3-oxo-pentanoyl-ACP + proton + Nicotinamide adenine dinucleotide phosphate - reduced <=> 4-methyl-3-hydroxy-pentanoyl-ACP + Nicotinamide adenine dinucleotide phosphate in the cytosol. 4-methyl-3-oxo-pentanoyl-ACPNADP+ oxidoreductase (EC 1.1.1.100), encoded by ERR1203944.contigs.RAST.CDS.844 or ERR1203944.contigs.RAST.CDS.957 or ERR1203944.contigs.RAST.CDS.3083 or ERR1203944.contigs.RAST.CDS.3084.
- 3-methylbutanoyl-ACP,isovaleryl-ACP + proton + Malonyl-[acyl-carrier protein] => 5-methyl-3-oxo-hexanoyl-ACP + acyl carrier protein + Carbon dioxide in the cytosol. 3-methylbutanoyl-ACPmalonyl-[acyl-carrier-protein] C-acyltransferase (decarboxylating) (EC 2.3.1.41), encoded by ERR1203944.contigs.RAST.CDS.2176 and (ERR1203944.contigs.RAST.CDS.1633 or ERR1203944.contigs.RAST.CDS.3245 or ERR1203944.contigs.RAST.CDS.3080).
- 5-methyl-3-oxo-hexanoyl-ACP + proton + Nicotinamide adenine dinucleotide phosphate - reduced <=> 5-methyl-3-hydroxy-hexanoyl-ACP + Nicotinamide adenine dinucleotide phosphate in the cytosol. 5-methyl-3-oxo-hexanoyl-ACPNADP+ oxidoreductase (EC 1.1.1.100), encoded by ERR1203944.contigs.RAST.CDS.844 or ERR1203944.contigs.RAST.CDS.957 or ERR1203944.contigs.RAST.CDS.3083 or ERR1203944.contigs.RAST.CDS.3084.
- 5-methyl-3-hydroxy-hexanoyl-ACP => 5-methyl-trans-hex-2-enoyl-ACP + Water in the cytosol. 5-methyl-3-hydroxy-hexanoyl-ACP hydro-lyase (EC 4.2.1.59), no gene assigned.
- 5-methyl-trans-hex-2-enoyl-ACP + proton + Nicotinamide adenine dinucleotide - reduced => 5-methyl-hexanoyl-ACP + Nicotinamide adenine dinucleotide in the cytosol. 5-methyl-trans-hex-2-enoyl-ACPNAD+ oxidoreductase (A-specific) (EC 1.3.1.9), encoded by ERR1203944.contigs.RAST.CDS.2795.
- 5-methyl-hexanoyl-ACP + proton + Malonyl-[acyl-carrier protein] => 7-methyl-3-oxo-octanoyl-ACP + acyl carrier protein + Carbon dioxide in the cytosol. 5-methyl-hexanoyl-ACPmalonyl-[acyl-carrier-protein] C-acyltransferase (decarboxylating) (EC 2.3.1.41), encoded by (ERR1203944.contigs.RAST.CDS.1633 or ERR1203944.contigs.RAST.CDS.3080 or ERR1203944.contigs.RAST.CDS.3245) and ERR1203944.contigs.RAST.CDS.2176.
- 7-methyl-3-oxo-octanoyl-ACP + proton + Nicotinamide adenine dinucleotide phosphate - reduced <=> 7-methyl-3-hydroxy-octanoyl-ACP + Nicotinamide adenine dinucleotide phosphate in the cytosol. 7-methyl-3-oxo-octanoyl-ACPNADP+ oxidoreductase (EC 1.1.1.100), encoded by ERR1203944.contigs.RAST.CDS.3084 or ERR1203944.contigs.RAST.CDS.957 or ERR1203944.contigs.RAST.CDS.3083 or ERR1203944.contigs.RAST.CDS.844.
- 7-methyl-3-hydroxy-octanoyl-ACP => 7-methyl-trans-oct-2-enoyl-ACP + Water in the cytosol. 7-methyl-3-hydroxy-octanoyl-ACP hydro-lyase (EC 4.2.1.59), no gene assigned.
- 7-methyl-trans-oct-2-enoyl-ACP + proton + Nicotinamide adenine dinucleotide - reduced => 7-methyl-octanoyl-ACP + Nicotinamide adenine dinucleotide in the cytosol. 7-methyl-trans-oct-2-enoyl-ACPNAD+ oxidoreductase (A-specific) (EC 1.3.1.9), encoded by ERR1203944.contigs.RAST.CDS.2795.
- 7-methyl-octanoyl-ACP + proton + Malonyl-[acyl-carrier protein] => 9-methyl-3-oxo-decanoyl-ACP + acyl carrier protein + Carbon dioxide in the cytosol. 7-methyl-octanoyl-ACPmalonyl-[acyl-carrier-protein] C-acyltransferase (decarboxylating) (EC 2.3.1.41), encoded by (ERR1203944.contigs.RAST.CDS.1633 or ERR1203944.contigs.RAST.CDS.3245 or ERR1203944.contigs.RAST.CDS.3080) and ERR1203944.contigs.RAST.CDS.2176.
- 9-methyl-3-oxo-decanoyl-ACP + proton + Nicotinamide adenine dinucleotide phosphate - reduced <=> 9-methyl-3-hydroxy-decanoyl-ACP + Nicotinamide adenine dinucleotide phosphate in the cytosol. 9-methyl-3-oxo-decanoyl-ACPNADP+ oxidoreductase (EC 1.1.1.100), encoded by ERR1203944.contigs.RAST.CDS.844 or ERR1203944.contigs.RAST.CDS.957 or ERR1203944.contigs.RAST.CDS.3083 or ERR1203944.contigs.RAST.CDS.3084.
- 9-methyl-3-hydroxy-decanoyl-ACP => 9-methyl-trans-dec-2-enoyl-ACP + Water in the cytosol. 9-methyl-3-hydroxy-decanoyl-ACP hydro-lyase (EC 4.2.1.59), no gene assigned.
- 9-methyl-trans-dec-2-enoyl-ACP + proton + Nicotinamide adenine dinucleotide - reduced => 9-methyl-decanoyl-ACP + Nicotinamide adenine dinucleotide in the cytosol. 9-methyl-trans-dec-2-enoyl-ACPNAD+ oxidoreductase (A-specific) (EC 1.3.1.9), encoded by ERR1203944.contigs.RAST.CDS.2795.
- 9-methyl-decanoyl-ACP + proton + Malonyl-[acyl-carrier protein] => 11-methyl-3-oxo-dodecanoyl-ACP + acyl carrier protein + Carbon dioxide in the cytosol. 9-methyl-decanoyl-ACPmalonyl-[acyl-carrier-protein] C-acyltransferase (decarboxylating) (EC 2.3.1.41), encoded by ERR1203944.contigs.RAST.CDS.2176 and (ERR1203944.contigs.RAST.CDS.3080 or ERR1203944.contigs.RAST.CDS.3245 or ERR1203944.contigs.RAST.CDS.1633).
- 11-methyl-3-oxo-dodecanoyl-ACP + proton + Nicotinamide adenine dinucleotide phosphate - reduced <=> 11-methyl-3-hydroxy-dodecanoyl-ACP + Nicotinamide adenine dinucleotide phosphate in the cytosol. 11-methyl-3-oxo-dodecanoyl-ACPNADP+ oxidoreductase (EC 1.1.1.100), encoded by ERR1203944.contigs.RAST.CDS.3084 or ERR1203944.contigs.RAST.CDS.844 or ERR1203944.contigs.RAST.CDS.957 or ERR1203944.contigs.RAST.CDS.3083.
- 11-methyl-3-hydroxy-dodecanoyl-ACP => 11-methyl-trans-dodec-2-enoyl-ACP + Water in the cytosol. 11-methyl-3-hydroxy-dodecanoyl-ACP hydro-lyase (EC 4.2.1.59), no gene assigned.
- 11-methyl-trans-dodec-2-enoyl-ACP + proton + Nicotinamide adenine dinucleotide - reduced => 11-methyl-dodecanoyl-ACP + Nicotinamide adenine dinucleotide in the cytosol. 11-methyl-trans-dodec-2-enoyl-ACPNAD+ oxidoreductase (A-specific) (EC 1.3.1.9), encoded by ERR1203944.contigs.RAST.CDS.2795.
- 2-methylbutanoyl-ACP,2-methylbutyryl-ACP + proton + Malonyl-[acyl-carrier protein] => 4-methyl-3-oxo-hexanoyl-ACP + acyl carrier protein + Carbon dioxide in the cytosol. 4-methyl-3-oxo-hexanoyl-ACPmalonyl-[acyl-carrier-protein] C-acyltransferase (decarboxylating) (EC 2.3.1.41), encoded by (ERR1203944.contigs.RAST.CDS.3080 or ERR1203944.contigs.RAST.CDS.3245 or ERR1203944.contigs.RAST.CDS.1633) and ERR1203944.contigs.RAST.CDS.2176.
- 4-methyl-3-oxo-hexanoyl-ACP + proton + Nicotinamide adenine dinucleotide phosphate - reduced <=> 4-methyl-3-hydroxy-hexanoyl-ACP + Nicotinamide adenine dinucleotide phosphate in the cytosol. 4-methyl-3-oxo-hexanoyl-ACPNADP+ oxidoreductase (EC 1.1.1.100), encoded by ERR1203944.contigs.RAST.CDS.3084 or ERR1203944.contigs.RAST.CDS.844 or ERR1203944.contigs.RAST.CDS.3083 or ERR1203944.contigs.RAST.CDS.957.
- 4-methyl-3-hydroxy-hexanoyl-ACP => 4-methyl-trans-hex-2-enoyl-ACP + Water in the cytosol. 4-methyl-3-hydroxy-hexanoyl-ACP hydro-lyase (EC 4.2.1.59), no gene assigned.
- 4-methyl-trans-hex-2-enoyl-ACP + proton + Nicotinamide adenine dinucleotide - reduced => 4-methyl-hexanoyl-ACP + Nicotinamide adenine dinucleotide in the cytosol. 4-methyl-trans-hex-2-enoyl-ACPNAD+ oxidoreductase (A-specific) (EC 1.3.1.9), encoded by ERR1203944.contigs.RAST.CDS.2795.
- 4-methyl-hexanoyl-ACP + proton + Malonyl-[acyl-carrier protein] => 6-methyl-3-oxo-octanoyl-ACP + acyl carrier protein + Carbon dioxide in the cytosol. 4-methyl-hexanoyl-ACPmalonyl-[acyl-carrier-protein] C-acyltransferase (decarboxylating) (EC 2.3.1.41), encoded by ERR1203944.contigs.RAST.CDS.2176 and (ERR1203944.contigs.RAST.CDS.3245 or ERR1203944.contigs.RAST.CDS.3080 or ERR1203944.contigs.RAST.CDS.1633).
- 6-methyl-3-oxo-octanoyl-ACP + proton + Nicotinamide adenine dinucleotide phosphate - reduced <=> 6-methyl-3-hydroxy-octanoyl-ACP + Nicotinamide adenine dinucleotide phosphate in the cytosol. 6-methyl-3-oxo-octanoyl-ACPNADP+ oxidoreductase (EC 1.1.1.100), encoded by ERR1203944.contigs.RAST.CDS.844 or ERR1203944.contigs.RAST.CDS.3083 or ERR1203944.contigs.RAST.CDS.957 or ERR1203944.contigs.RAST.CDS.3084.
- 6-methyl-3-hydroxy-octanoyl-ACP => 6-methyl-trans-oct-2-enoyl-ACP + Water in the cytosol. 6-methyl-3-hydroxy-octanoyl-ACP hydro-lyase (EC 4.2.1.59), no gene assigned.
- 6-methyl-trans-oct-2-enoyl-ACP + proton + Nicotinamide adenine dinucleotide - reduced => 6-methyl-octanoyl-ACP + Nicotinamide adenine dinucleotide in the cytosol. 6-methyl-trans-oct-2-enoyl-ACPNAD+ oxidoreductase (A-specific) (EC 1.3.1.9), encoded by ERR1203944.contigs.RAST.CDS.2795.
- 6-methyl-octanoyl-ACP + proton + Malonyl-[acyl-carrier protein] => 8-methyl-3-oxo-decanoyl-ACP + acyl carrier protein + Carbon dioxide in the cytosol. 6-methyl-octanoyl-ACPmalonyl-[acyl-carrier-protein] C-acyltransferase (decarboxylating) (EC 2.3.1.41), encoded by ERR1203944.contigs.RAST.CDS.2176 and (ERR1203944.contigs.RAST.CDS.3080 or ERR1203944.contigs.RAST.CDS.3245 or ERR1203944.contigs.RAST.CDS.1633).
- 8-methyl-3-oxo-decanoyl-ACP + proton + Nicotinamide adenine dinucleotide phosphate - reduced <=> 8-methyl-3-hydroxy-decanoyl-ACP + Nicotinamide adenine dinucleotide phosphate in the cytosol. 8-methyl-3-oxo-decanoyl-ACPNADP+ oxidoreductase (EC 1.1.1.100), encoded by ERR1203944.contigs.RAST.CDS.957 or ERR1203944.contigs.RAST.CDS.3083 or ERR1203944.contigs.RAST.CDS.844 or ERR1203944.contigs.RAST.CDS.3084.
- 8-methyl-3-hydroxy-decanoyl-ACP => 8-methyl-trans-dec-2-enoyl-ACP + Water in the cytosol. 8-methyl-3-hydroxy-decanoyl-ACP hydro-lyase (EC 4.2.1.59), no gene assigned.
- 8-methyl-trans-dec-2-enoyl-ACP + proton + Nicotinamide adenine dinucleotide - reduced => 8-methyl-decanoyl-ACP + Nicotinamide adenine dinucleotide in the cytosol. 8-methyl-trans-dec-2-enoyl-ACPNAD+ oxidoreductase (A-specific) (EC 1.3.1.9), encoded by ERR1203944.contigs.RAST.CDS.2795.
- 8-methyl-decanoyl-ACP + proton + Malonyl-[acyl-carrier protein] => 10-methyl-3-oxo-dodecanoyl-ACP + acyl carrier protein + Carbon dioxide in the cytosol. 8-methyl-decanoyl-ACPmalonyl-[acyl-carrier-protein] C-acyltransferase (decarboxylating) (EC 2.3.1.41), encoded by ERR1203944.contigs.RAST.CDS.2176 and (ERR1203944.contigs.RAST.CDS.1633 or ERR1203944.contigs.RAST.CDS.3080 or ERR1203944.contigs.RAST.CDS.3245).
- 10-methyl-3-oxo-dodecanoyl-ACP + proton + Nicotinamide adenine dinucleotide phosphate - reduced <=> 10-methyl-3-hydroxy-dodecanoyl-ACP + Nicotinamide adenine dinucleotide phosphate in the cytosol. 10-methyl-3-oxo-dodecanoyl-ACPNADP+ oxidoreductase (EC 1.1.1.100), encoded by ERR1203944.contigs.RAST.CDS.3084 or ERR1203944.contigs.RAST.CDS.844 or ERR1203944.contigs.RAST.CDS.3083 or ERR1203944.contigs.RAST.CDS.957.
- 10-methyl-3-hydroxy-dodecanoyl-ACP => 10-methyl-trans-dodec-2-enoyl-ACP + Water in the cytosol. 10-methyl-3-hydroxy-dodecanoyl-ACP hydro-lyase (EC 4.2.1.59), no gene assigned.
- 10-methyl-trans-dodec-2-enoyl-ACP + proton + Nicotinamide adenine dinucleotide - reduced => 10-methyl-dodecanoyl-ACP + Nicotinamide adenine dinucleotide in the cytosol. 10-methyl-trans-dodec-2-enoyl-ACPNAD+ oxidoreductase (A-specific) (EC 1.3.1.9), encoded by ERR1203944.contigs.RAST.CDS.2795.
- 4-methyl-pentanoyl-ACP + proton + Malonyl-[acyl-carrier protein] => 6-methyl-3-oxo-heptanoyl-ACP + acyl carrier protein + Carbon dioxide in the cytosol. 4-methyl-pentanoyl-ACPmalonyl-[acyl-carrier-protein] C-acyltransferase (decarboxylating) (EC 2.3.1.41), encoded by ERR1203944.contigs.RAST.CDS.2176 and (ERR1203944.contigs.RAST.CDS.3080 or ERR1203944.contigs.RAST.CDS.3245 or ERR1203944.contigs.RAST.CDS.1633).
- 6-methyl-3-oxo-heptanoyl-ACP + proton + Nicotinamide adenine dinucleotide phosphate - reduced <=> 6-methyl-3-hydroxy-heptanoyl-ACP + Nicotinamide adenine dinucleotide phosphate in the cytosol. 6-methyl-3-oxo-heptanoyl-ACPNADP+ oxidoreductase (EC 1.1.1.100), encoded by ERR1203944.contigs.RAST.CDS.3084 or ERR1203944.contigs.RAST.CDS.844 or ERR1203944.contigs.RAST.CDS.957 or ERR1203944.contigs.RAST.CDS.3083.
- Butyryl-ACP (n-C4:0ACP) + proton + Malonyl-[acyl-carrier protein] => 3-Oxohexanoyl-[acyl-carrier protein] + acyl carrier protein + Carbon dioxide in the cytosol. 3-oxoacyl-[acyl-carrier-protein] synthase (n-C6:0) (EC 2.3.1.41), encoded by (ERR1203944.contigs.RAST.CDS.3245 or ERR1203944.contigs.RAST.CDS.3080 or ERR1203944.contigs.RAST.CDS.1633) and ERR1203944.contigs.RAST.CDS.2176.
- 3-Oxohexanoyl-[acyl-carrier protein] + proton + Nicotinamide adenine dinucleotide phosphate - reduced <=> (R)-3-Hydroxyhexanoyl-[acyl-carrier protein] + Nicotinamide adenine dinucleotide phosphate in the cytosol. 3-oxoacyl-[acyl-carrier-protein] reductase (n-C6:0) (EC 1.1.1.100), encoded by ERR1203944.contigs.RAST.CDS.844 or ERR1203944.contigs.RAST.CDS.957 or ERR1203944.contigs.RAST.CDS.3083 or ERR1203944.contigs.RAST.CDS.3084.
- 6-methyl-heptanoyl-ACP + proton + Malonyl-[acyl-carrier protein] => 8-methyl-3-oxo-nonanoyl-ACP + acyl carrier protein + Carbon dioxide in the cytosol. 6-methyl-heptanoyl-ACPmalonyl-[acyl-carrier-protein] C-acyltransferase (decarboxylating) (EC 2.3.1.41), encoded by ERR1203944.contigs.RAST.CDS.2176 and (ERR1203944.contigs.RAST.CDS.1633 or ERR1203944.contigs.RAST.CDS.3080 or ERR1203944.contigs.RAST.CDS.3245).
- 8-methyl-3-oxo-nonanoyl-ACP + proton + Nicotinamide adenine dinucleotide phosphate - reduced <=> 8-methyl-3-hydroxy-nonanoyl-ACP + Nicotinamide adenine dinucleotide phosphate in the cytosol. 8-methyl-3-oxo-nonanoyl-ACPNADP+ oxidoreductase (EC 1.1.1.100), encoded by ERR1203944.contigs.RAST.CDS.3084 or ERR1203944.contigs.RAST.CDS.3083 or ERR1203944.contigs.RAST.CDS.957 or ERR1203944.contigs.RAST.CDS.844.
- proton + Hexanoyl-ACP (n-C6:0ACP) + Malonyl-[acyl-carrier protein] => 3-Oxooctanoyl-[acyl-carrier protein] + acyl carrier protein + Carbon dioxide in the cytosol. 3-oxoacyl-[acyl-carrier-protein] synthase (n-C8:0) (EC 2.3.1.41), encoded by ERR1203944.contigs.RAST.CDS.2176 and (ERR1203944.contigs.RAST.CDS.3245 or ERR1203944.contigs.RAST.CDS.3080 or ERR1203944.contigs.RAST.CDS.1633).
- 3-Oxooctanoyl-[acyl-carrier protein] + proton + Nicotinamide adenine dinucleotide phosphate - reduced <=> (R)-3-Hydroxyoctanoyl-[acyl-carrier protein] + Nicotinamide adenine dinucleotide phosphate in the cytosol. 3-oxoacyl-[acyl-carrier-protein] reductase (n-C8:0) (EC 1.1.1.100), encoded by ERR1203944.contigs.RAST.CDS.844 or ERR1203944.contigs.RAST.CDS.957 or ERR1203944.contigs.RAST.CDS.3083 or ERR1203944.contigs.RAST.CDS.3084.
- 8-methyl-nonanoyl-ACP + proton + Malonyl-[acyl-carrier protein] => 10-methyl-3-oxo-undecanoyl-ACP + acyl carrier protein + Carbon dioxide in the cytosol. 8-methyl-nonanoyl-ACPmalonyl-[acyl-carrier-protein] C-acyltransferase (decarboxylating) (EC 2.3.1.41), encoded by (ERR1203944.contigs.RAST.CDS.1633 or ERR1203944.contigs.RAST.CDS.3080 or ERR1203944.contigs.RAST.CDS.3245) and ERR1203944.contigs.RAST.CDS.2176.
- 10-methyl-3-oxo-undecanoyl-ACP + proton + Nicotinamide adenine dinucleotide phosphate - reduced <=> 10-methyl-3-hydroxy-undecanoyl-ACP + Nicotinamide adenine dinucleotide phosphate in the cytosol. 10-methyl-3-oxo-undecanoyl-ACPNADP+ oxidoreductase (EC 1.1.1.100), encoded by ERR1203944.contigs.RAST.CDS.3084 or ERR1203944.contigs.RAST.CDS.3083 or ERR1203944.contigs.RAST.CDS.957 or ERR1203944.contigs.RAST.CDS.844.
- Acetyl-ACP + proton + Malonyl-[acyl-carrier protein] => acyl carrier protein + Acetoacetyl-ACP + Carbon dioxide in the cytosol. beta-ketoacyl-ACP synthase (EC 2.3.1.41), encoded by (ERR1203944.contigs.RAST.CDS.1633 or ERR1203944.contigs.RAST.CDS.3080 or ERR1203944.contigs.RAST.CDS.3245) and ERR1203944.contigs.RAST.CDS.2176.
- Acetoacetyl-ACP + proton + Nicotinamide adenine dinucleotide phosphate - reduced <=> (3R)-3-Hydroxyacyl-[acyl-carrier protein] + Nicotinamide adenine dinucleotide phosphate in the cytosol. 3-oxoacyl-[acyl-carrier-protein] reductase (n-C4:0) (EC 1.1.1.100), encoded by ERR1203944.contigs.RAST.CDS.844 or ERR1203944.contigs.RAST.CDS.957 or ERR1203944.contigs.RAST.CDS.3083 or ERR1203944.contigs.RAST.CDS.3084.
- 10-methyl-trans-undec-2-enoyl-ACP + proton + Nicotinamide adenine dinucleotide - reduced => 10-methyl-undecanoyl-ACP + Nicotinamide adenine dinucleotide in the cytosol. 10-methyl-trans-undec-2-enoyl-ACPNAD+ oxidoreductase (A-specific) (EC 1.3.1.9), encoded by ERR1203944.contigs.RAST.CDS.2795.
- proton + Nicotinamide adenine dinucleotide - reduced + trans-Dodec-2-enoyl-[acyl-carrier protein] => Dodecanoyl-ACP (n-C12:0ACP) + Nicotinamide adenine dinucleotide in the cytosol. enoyl-[acyl-carrier-protein] reductase (NADH) (n-C12:0) (EC 1.3.1.9), encoded by ERR1203944.contigs.RAST.CDS.2795.
- 12-methyl-trans-tridec-2-enoyl-ACP + proton + Nicotinamide adenine dinucleotide - reduced => 12-methyl-tridecanoyl-ACP + Nicotinamide adenine dinucleotide in the cytosol. 12-methyl-trans-tridec-2-enoyl-ACPNAD+ oxidoreductase (A-specific) (EC 1.3.1.9), encoded by ERR1203944.contigs.RAST.CDS.2795.
- proton + Nicotinamide adenine dinucleotide - reduced + trans-Tetradec-2-enoyl-[acyl-carrier protein] => Myristoyl-ACP (n-C14:0ACP) + Nicotinamide adenine dinucleotide in the cytosol. enoyl-[acyl-carrier-protein] reductase (NADH) (n-C14:0) (EC 1.3.1.9), encoded by ERR1203944.contigs.RAST.CDS.2795.
- 14-methyl-trans-pentadec-2-enoyl-ACP + proton + Nicotinamide adenine dinucleotide - reduced => 14-methyl-pentadecanoyl-ACP + Nicotinamide adenine dinucleotide in the cytosol. 14-methyl-trans-pentadec-2-enoyl-ACPNAD+ oxidoreductase (A-specific) (EC 1.3.1.9), encoded by ERR1203944.contigs.RAST.CDS.2795.
- proton + Nicotinamide adenine dinucleotide - reduced + trans-Hexadec-2-enoyl-[acyl-carrier protein] => Nicotinamide adenine dinucleotide + Palmitoyl-ACP (n-C16:0ACP) in the cytosol. enoyl-[acyl-carrier-protein] reductase (NADH) (n-C16:0) (EC 1.3.1.9), encoded by ERR1203944.contigs.RAST.CDS.2795.
- proton + Nicotinamide adenine dinucleotide - reduced + trans-octadec-2-enoyl-[acyl-carrier protein] => Nicotinamide adenine dinucleotide + Octadecanoyl-ACP (n-C18:0ACP) in the cytosol. enoyl-[acyl-carrier-protein] reductase (NADH) (n-C18:0) (EC 1.3.1.9), encoded by ERR1203944.contigs.RAST.CDS.2795.
- But-2-enoyl-[acyl-carrier protein] + proton + Nicotinamide adenine dinucleotide - reduced => Butyryl-ACP (n-C4:0ACP) + Nicotinamide adenine dinucleotide in the cytosol. enoyl-[acyl-carrier-protein] reductase (NADH) (n-C4:0) (EC 1.3.1.9), encoded by ERR1203944.contigs.RAST.CDS.2795.
- 4-methyl-trans-pent-2-enoyl-ACP + proton + Nicotinamide adenine dinucleotide - reduced => 4-methyl-pentanoyl-ACP + Nicotinamide adenine dinucleotide in the cytosol. 4-methyl-trans-pent-2-enoyl-ACPNAD+ oxidoreductase (A-specific) (EC 1.3.1.9), encoded by ERR1203944.contigs.RAST.CDS.2795.
- proton + Nicotinamide adenine dinucleotide - reduced + trans-Hex-2-enoyl-[acyl-carrier protein] => Hexanoyl-ACP (n-C6:0ACP) + Nicotinamide adenine dinucleotide in the cytosol. enoyl-[acyl-carrier-protein] reductase (NADH) (n-C6:0) (EC 1.3.1.9), encoded by ERR1203944.contigs.RAST.CDS.2795.
- 6-methyl-trans-hept-2-enoyl-ACP + proton + Nicotinamide adenine dinucleotide - reduced => 6-methyl-heptanoyl-ACP + Nicotinamide adenine dinucleotide in the cytosol. 6-methyl-trans-hept-2-enoyl-ACPNAD+ oxidoreductase (A-specific) (EC 1.3.1.9), encoded by ERR1203944.contigs.RAST.CDS.2795.
- proton + Nicotinamide adenine dinucleotide - reduced + trans-Oct-2-enoyl-[acyl-carrier protein] => Nicotinamide adenine dinucleotide + Octanoyl-ACP (n-C8:0ACP) in the cytosol. enoyl-[acyl-carrier-protein] reductase (NADH) (n-C8:0) (EC 1.3.1.9), encoded by ERR1203944.contigs.RAST.CDS.2795.
- 8-methyl-trans-non-2-enoyl-ACP + proton + Nicotinamide adenine dinucleotide - reduced => 8-methyl-nonanoyl-ACP + Nicotinamide adenine dinucleotide in the cytosol. 8-methyl-trans-non-2-enoyl-ACPNAD+ oxidoreductase (A-specific) (EC 1.3.1.9), encoded by ERR1203944.contigs.RAST.CDS.2795.
- ATP + Coenzyme A + tetradecanoate (n-C14:0) => AMP + Diphosphate + Tetradecanoyl-CoA (n-C14:0CoA) in the cytosol. Fatty-Acid- Coenzyme A Ligase (Tetradecanoate) (EC 6.2.1.3), encoded by ERR1203944.contigs.RAST.CDS.1733 or ERR1203944.contigs.RAST.CDS.958 or ERR1203944.contigs.RAST.CDS.3431 or ERR1203944.contigs.RAST.CDS.3169 or ERR1203944.contigs.RAST.CDS.2521 or ERR1203944.contigs.RAST.CDS.1312 or ERR1203944.contigs.RAST.CDS.3082.
- ATP + Coenzyme A + Hexadecanoate (n-C16:0) => AMP + Palmitoyl-CoA (n-C16:0CoA) + Diphosphate in the cytosol. C160 Fatty Acid Activation (EC 6.2.1.3), encoded by ERR1203944.contigs.RAST.CDS.3082 or ERR1203944.contigs.RAST.CDS.1312 or ERR1203944.contigs.RAST.CDS.2521 or ERR1203944.contigs.RAST.CDS.3169 or ERR1203944.contigs.RAST.CDS.3431 or ERR1203944.contigs.RAST.CDS.958 or ERR1203944.contigs.RAST.CDS.1733.
- ATP + Coenzyme A + Hexadecenoate (n-C16:1) <=> AMP + Hexadecenoyl-CoA (n-C16:1CoA) + Diphosphate in the cytosol. Fatty-Acid- Coenzyme A Ligase (Hexadecenoate), encoded by ERR1203944.contigs.RAST.CDS.3431 or ERR1203944.contigs.RAST.CDS.958 or ERR1203944.contigs.RAST.CDS.1733 or ERR1203944.contigs.RAST.CDS.2521 or ERR1203944.contigs.RAST.CDS.1312 or ERR1203944.contigs.RAST.CDS.3082 or ERR1203944.contigs.RAST.CDS.3169.
- ATP + Coenzyme A + octadecanoate (n-C18:0) => AMP + Diphosphate + Stearoyl-CoA (n-C18:0CoA) in the cytosol. C180 Fatty Acid Activation (EC 6.2.1.3), encoded by ERR1203944.contigs.RAST.CDS.1312 or ERR1203944.contigs.RAST.CDS.3082 or ERR1203944.contigs.RAST.CDS.2521 or ERR1203944.contigs.RAST.CDS.3169 or ERR1203944.contigs.RAST.CDS.3431 or ERR1203944.contigs.RAST.CDS.958 or ERR1203944.contigs.RAST.CDS.1733.
- ATP + Coenzyme A + octadecenoate (n-C18:1) => AMP + Octadecenoyl-CoA (n-C18:1CoA) + Diphosphate in the cytosol. C181 Fatty Acid Activation (EC 6.2.1.3), encoded by ERR1203944.contigs.RAST.CDS.958 or ERR1203944.contigs.RAST.CDS.1733 or ERR1203944.contigs.RAST.CDS.3431 or ERR1203944.contigs.RAST.CDS.3169 or ERR1203944.contigs.RAST.CDS.1312 or ERR1203944.contigs.RAST.CDS.3082 or ERR1203944.contigs.RAST.CDS.2521.
- ATP + Coenzyme A + Fatty acid (Anteiso-C15:0) <=> fa4coa,Anteiso-C15:0 CoA Anteisopentadecanoyl-CoA + AMP + Diphosphate in the cytosol. fatty-acid--CoA ligase (ANTEISO15) (EC 6.2.1.3), encoded by ERR1203944.contigs.RAST.CDS.3169 or ERR1203944.contigs.RAST.CDS.1312 or ERR1203944.contigs.RAST.CDS.3082 or ERR1203944.contigs.RAST.CDS.2521 or ERR1203944.contigs.RAST.CDS.1733 or ERR1203944.contigs.RAST.CDS.958 or ERR1203944.contigs.RAST.CDS.3431.
- ATP + Coenzyme A + Fatty acid (Anteiso-C17:0) <=> fa12coa,Anteiso-C17:0 CoA Anteisoheptadecanoyl-CoA + AMP + Diphosphate in the cytosol. fatty-acid--CoA ligase (ANTEISO17) (EC 6.2.1.3), encoded by ERR1203944.contigs.RAST.CDS.3169 or ERR1203944.contigs.RAST.CDS.2521 or ERR1203944.contigs.RAST.CDS.1312 or ERR1203944.contigs.RAST.CDS.3082 or ERR1203944.contigs.RAST.CDS.958 or ERR1203944.contigs.RAST.CDS.1733 or ERR1203944.contigs.RAST.CDS.3431.
- ATP + Coenzyme A + Fatty acid (Iso-C14:0) <=> AMP + fa1coa,Iso-C14:0 CoA Isotetradecanoyl-CoA + Diphosphate in the cytosol. fatty-acid--CoA ligase (ISO14) (EC 6.2.1.3), encoded by ERR1203944.contigs.RAST.CDS.1312 or ERR1203944.contigs.RAST.CDS.3082 or ERR1203944.contigs.RAST.CDS.2521 or ERR1203944.contigs.RAST.CDS.3169 or ERR1203944.contigs.RAST.CDS.3431 or ERR1203944.contigs.RAST.CDS.1733 or ERR1203944.contigs.RAST.CDS.958.
- ATP + Coenzyme A + Fatty acid (Iso-C15:0) <=> AMP + fa3coa,Iso-C15:0 CoA Isopentadecanoyl-CoA + Diphosphate in the cytosol. fatty-acid--CoA ligase (ISO15) (EC 6.2.1.3), encoded by ERR1203944.contigs.RAST.CDS.3169 or ERR1203944.contigs.RAST.CDS.2521 or ERR1203944.contigs.RAST.CDS.1312 or ERR1203944.contigs.RAST.CDS.3082 or ERR1203944.contigs.RAST.CDS.958 or ERR1203944.contigs.RAST.CDS.1733 or ERR1203944.contigs.RAST.CDS.3431.
- ATP + Coenzyme A + Fatty acid (iso-C16:0) <=> AMP + fa6coa,Iso-C16:0 CoA Isohexadecanoyl-CoA + Diphosphate in the cytosol. fatty-acid--CoA ligase (ISO16) (EC 6.2.1.3), encoded by ERR1203944.contigs.RAST.CDS.3431 or ERR1203944.contigs.RAST.CDS.1733 or ERR1203944.contigs.RAST.CDS.958 or ERR1203944.contigs.RAST.CDS.3082 or ERR1203944.contigs.RAST.CDS.1312 or ERR1203944.contigs.RAST.CDS.2521 or ERR1203944.contigs.RAST.CDS.3169.
- ATP + Coenzyme A + Fatty acid (Iso-C17:0) <=> AMP + fa11coa, Iso-C17:0 CoA Isoheptadecanoyl-CoA + Diphosphate in the cytosol. fatty-acid--CoA ligase (ISO17) (EC 6.2.1.3), encoded by ERR1203944.contigs.RAST.CDS.1733 or ERR1203944.contigs.RAST.CDS.958 or ERR1203944.contigs.RAST.CDS.3431 or ERR1203944.contigs.RAST.CDS.3169 or ERR1203944.contigs.RAST.CDS.2521 or ERR1203944.contigs.RAST.CDS.1312 or ERR1203944.contigs.RAST.CDS.3082.

Subsystem: Fatty acid synthesis